Citrate cycle (TCA cycle) in unclassified Porphyromonas (metagenomic species pangenome msp_1361)
Subsystem of Gut microbiome atlas model msp_1361, a genome-scale metabolic model of unclassified Porphyromonas (metagenomic species pangenome msp_1361). It holds 5 reactions.
The model file names no subsystems; reactions are grouped by the subsystem or pathway that their identifiers have in BiGG, VMH, KEGG or MetaCyc, so a group may be only a fragment of its pathway.

- NAD + L-Malate <=> NADH + Oxaloacetate + H+ in the cytosol. (S)-malate:NAD+ oxidoreductase (EC 1.1.1.37), no gene assigned.
- ATP + Pyruvate + H2CO3 <=> ADP + Phosphate + Oxaloacetate + H+ in the cytosol. Pyruvate:carbon-dioxide ligase (ADP-forming) (EC 6.4.1.1), no gene assigned.
- L-Malate <=> H2O + Fumarate in the cytosol. (S)-Malate hydro-lyase (EC 4.2.1.2), no gene assigned.
- Succinate + Q <=> Fumarate + QH2 in the cytosol. Succinate:ubiquinone oxidoreductase (EC 1.3.5.1), no gene assigned.
- CoA + 2-Oxoglutarate + 2 Oxidizedferredoxin => CO2 + 2 H+ + Succinyl-CoA + 2 Reducedferredoxin in the cytosol. 2-oxoglutarate:ferredoxin oxidoreductase (decarboxylating) (EC 1.2.7.3), no gene assigned.